One subsystem of AGORA2 Dorea formicigenerans ERR1204069, a genome-scale metabolic model of Dorea formicigenerans ERR1204069, version 2.01: 16 reactions and 22 genes.

1. aspartate kinase, irreversible
   L-aspartate + ATP -> 4-Phospho-L-aspartate + ADP  (cytosol)
   Genes: ERR1204069.contigs.RAST.CDS.1982 or ERR1204069.contigs.RAST.CDS.470

2. aspartate-semialdehyde dehydrogenase, EC 1.2.1.11
   L-Aspartate 4-semialdehyde + NADP+ + phosphate <-> 4-Phospho-L-aspartate + H+ + NADPH  (cytosol)
   Genes: ERR1204069.contigs.RAST.CDS.2053
   MetaNetX MNXR832

3. homoserine dehydrogenase (NADH), EC 1.1.1.3
   L-homoserine + NAD+ <-> L-Aspartate 4-semialdehyde + H+ + NADH  (cytosol)
   Genes: ERR1204069.contigs.RAST.CDS.469 or ERR1204069.contigs.RAST.CDS.2710
   MetaNetX MNXR3044

4. homoserine dehydrogenase (NADPH), EC 1.1.1.3
   L-homoserine + NADP+ <-> L-Aspartate 4-semialdehyde + H+ + NADPH  (cytosol)
   Genes: ERR1204069.contigs.RAST.CDS.2710 or ERR1204069.contigs.RAST.CDS.469
   MetaNetX MNXR3045

5. homoserine kinase, EC 2.7.1.39
   ATP + L-homoserine -> ADP + H+ + O-phosphonato-L-homoserine(2-)  (cytosol)
   Genes: ERR1204069.contigs.RAST.CDS.1221
   Rhea 13988; KEGG R01771; MetaNetX MNXR100737

6. Threonine Synthase, EC 4.2.3.1
   H2O + O-phosphonato-L-homoserine(2-) -> phosphate + L-threonine  (cytosol)
   Genes: ERR1204069.contigs.RAST.CDS.2867
   KEGG R01466; MetaNetX MNXR104846

7. Threonine aldolase
   L-threonine -> Acetaldehyde + Glycine  (cytosol)
   Genes: ERR1204069.contigs.RAST.CDS.703

8. glycine-cleavage complex, EC 1.4.4.2
   Glycine + H+ + Lipoylprotein -> S-Aminomethyldihydrolipoylprotein + CO2  (cytosol)
   Genes: (ERR1204069.contigs.RAST.CDS.1041 or ERR1204069.contigs.RAST.CDS.122) or (ERR1204069.contigs.RAST.CDS.1040 or ERR1204069.contigs.RAST.CDS.121)
   MetaNetX MNXR55549

9. glycine cleavage complex, EC 2.1.2.10
   S-Aminomethyldihydrolipoylprotein + 5,6,7,8-Tetrahydrofolate -> Dihydrolipolprotein + 5,10-Methylenetetrahydrofolate + Ammonium  (cytosol)
   Genes: ERR1204069.contigs.RAST.CDS.120 and ERR1204069.contigs.RAST.CDS.119
   MetaNetX MNXR82977

10. glycine-cleavage complex, EC 1.8.1.4
   Dihydrolipolprotein + NAD+ -> H+ + Lipoylprotein + NADH  (cytosol)
   Genes: ERR1204069.contigs.RAST.CDS.124 or (ERR1204069.contigs.RAST.CDS.120 and unknown gene) or (ERR1204069.contigs.RAST.CDS.120 and (ERR1204069.contigs.RAST.CDS.1041 or ERR1204069.contigs.RAST.CDS.122) and (ERR1204069.contigs.RAST.CDS.121 or ERR1204069.contigs.RAST.CDS.1040))
   MetaNetX MNXR2572

11. L-Threonine Deaminase, EC 4.3.1.19
   L-threonine -> 2-Oxobutanoate + Ammonium  (cytosol)
   Genes: ERR1204069.contigs.RAST.CDS.1892
   KEGG R00996; MetaNetX MNXR104714

12. 3-Phospho-D-glycerateNAD+ 2-oxidoreductase, EC 1.1.1.95
   3-Phospho-D-glycerate + NAD+ <-> 3-phosphonatooxypyruvate(3-) + H+ + NADH  (cytosol)
   Genes: ERR1204069.contigs.RAST.CDS.2324 or ERR1204069.contigs.RAST.CDS.2177
   MetaNetX MNXR4184

13. Phosphoserine Transaminase, EC 2.6.1.52
   3-phosphonatooxypyruvate(3-) + L-glutamate -> 2-Oxoglutarate + O-Phospho-L-serine  (cytosol)
   Genes: ERR1204069.contigs.RAST.CDS.2323
   Rhea 14332; KEGG R04173; MetaNetX MNXR103225

14. Phosphoserine Phosphatase (L-Serine), EC 3.1.3.3
   H2O + O-Phospho-L-serine -> phosphate + L-serine  (cytosol)
   Genes: ERR1204069.contigs.RAST.CDS.1221
   Rhea 21211; KEGG R00582; MetaNetX MNXR103260

15. glycine hydroxymethyltransferase
   L-serine + 5,6,7,8-Tetrahydrofolate -> Glycine + H2O + 5,10-Methylenetetrahydrofolate  (cytosol)
   Genes: ERR1204069.contigs.RAST.CDS.2661 or ERR1204069.contigs.RAST.CDS.118

16. serine-pyruvate aminotransferase, EC 2.6.1.51
   Pyruvate + L-serine <-> L-alanine + 3-hydroxypyruvate  (cytosol)
   Genes: ERR1204069.contigs.RAST.CDS.356 and ERR1204069.contigs.RAST.CDS.356
   KEGG R00585; MetaNetX MNXR104504

Subsystem: Glycine, serine, alanine, and threonine metabolism